A KEGG organism pathway
Organism: Odobenus rosmarus divergens (Pacific walrus) (Eukaryotes > Animals > Mammals > Carnivora)
Projected from a reference pathway through KEGG orthologs, so not all of it need apply to this organism.

Reaction sequence 1:
1. Choline => Choline phosphate. ATP + Choline <=> ADP + Choline phosphate (R01021, EC 2.7.1.32). Catalysed by choline/ethanolamine kinase: CHKB (101378296), CHKA (101386835).
2. Choline phosphate => CDP-choline. CTP + Choline phosphate <=> Diphosphate + CDP-choline (R01890, EC 2.7.7.15). Catalysed by choline-phosphate cytidylyltransferase: PCYT1B (101363318), PCYT1A (101370157).
3. CDP-choline => Phosphatidylcholine. CDP-choline + 1,2-Diacyl-sn-glycerol <=> CMP + Phosphatidylcholine (R01321, EC 2.7.8.2). Catalysed by diacylglycerol cholinephosphotransferase: CHPT1 (101377488); choline/ethanolamine phosphotransferase: CEPT1 (101385081).

Reaction sequence 2:
1. Phosphatidylethanolamine => Phosphatidyl-N-methylethanolamine. S-Adenosyl-L-methionine + Phosphatidylethanolamine <=> S-Adenosyl-L-homocysteine + Phosphatidyl-N-methylethanolamine (R02056, EC 2.1.1.17). Catalysed by phosphatidylethanolamine/phosphatidyl-N-methylethanolamine N-methyltransferase: PEMT (101374319).
2. Phosphatidyl-N-methylethanolamine => Phosphatidyl-N-dimethylethanolamine. S-Adenosyl-L-methionine + Phosphatidyl-N-methylethanolamine <=> S-Adenosyl-L-homocysteine + Phosphatidyl-N-dimethylethanolamine (R03424, EC 2.1.1.71). Catalysed by phosphatidylethanolamine/phosphatidyl-N-methylethanolamine N-methyltransferase: PEMT.
3. Phosphatidyl-N-dimethylethanolamine => Phosphatidylcholine. S-Adenosyl-L-methionine + Phosphatidyl-N-dimethylethanolamine <=> S-Adenosyl-L-homocysteine + Phosphatidylcholine (R01320, EC 2.1.1.71). Catalysed by phosphatidylethanolamine/phosphatidyl-N-methylethanolamine N-methyltransferase: PEMT.

Reaction sequence 3:
1. Ethanolamine => Ethanolamine phosphate. ATP + Ethanolamine <=> ADP + Ethanolamine phosphate (R01468, EC 2.7.1.82). Catalysed by ethanolamine kinase: ETNK1 (101364907), ETNK2 (101380545); choline/ethanolamine kinase: CHKB, CHKA.
2. Ethanolamine phosphate => CDP-ethanolamine. CTP + Ethanolamine phosphate <=> Diphosphate + CDP-ethanolamine (R02038, EC 2.7.7.14). Catalysed by ethanolamine-phosphate cytidylyltransferase: PCYT2 (101376923).
3. CDP-ethanolamine => Phosphatidylethanolamine. CDP-ethanolamine + 1,2-Diacyl-sn-glycerol <=> CMP + Phosphatidylethanolamine (R02057, EC 2.7.8.1). Catalysed by ethanolaminephosphotransferase: SELENOI (101364259); choline/ethanolamine phosphotransferase: CEPT1.

Reaction sequence 4 (genes listed for only part of it):
1. Phosphatidate => CDP-diacylglycerol. CTP + Phosphatidate <=> Diphosphate + CDP-diacylglycerol (R01799, EC 2.7.7.41). Catalysed by phosphatidate cytidylyltransferase: CDS1 (101369462), CDS2 (101372954).
2. CDP-diacylglycerol => Phosphatidylserine. Reaction R01800. No gene is listed for this step.
3. Phosphatidylserine => Phosphatidylethanolamine. Phosphatidylserine <=> Phosphatidylethanolamine + CO2 (R02055, EC 4.1.1.65). Catalysed by phosphatidylserine decarboxylase: PISD (101362827).

Further reactions:
- Choline => Acetylcholine. Acetyl-CoA + Choline <=> CoA + Acetylcholine (R01023, EC 2.3.1.6). Catalysed by choline O-acetyltransferase: CHAT (101377526).
- Acetylcholine => Choline. Acetylcholine + H2O <=> Choline + Acetate (R01026, EC 3.1.1.7). Catalysed by acetylcholinesterase: ACHE (101381258).
- Choline phosphate => Choline. Choline phosphate + H2O <=> Choline + Orthophosphate (R06871, EC 3.1.3.75). Catalysed by phosphoethanolamine/phosphocholine phosphatase: PHOSPHO1 (101386933).
- Phosphatidylcholine => Phosphatidate. Phosphatidylcholine + H2O <=> Phosphatidate + Choline (R01310, EC 3.1.4.4). Catalysed by phospholipase D1/2: PLD1 (101369263), PLD2 (101383564); phospholipase D3/4: PLD4 (101366269), PLD3 (101373420).
- Phosphatidate => 1,2-Diacyl-sn-glycerol. Phosphatidate + H2O <=> 1,2-Diacyl-sn-glycerol + Orthophosphate (R02239, EC 3.1.3.4). Catalysed by phospholipid phosphatase: PLPP1 (101370883), PLPP3 (101378709), PLPP2 (101384673); phosphatidate phosphatase LPIN: LPIN1 (101371197), LPIN2 (101373595), LPIN3 (101380144); diacylglycerol diphosphate phosphatase / phosphatidate phosphatase: PLPP5 (101364054), PLPP4 (101382238).
- 1,2-Diacyl-sn-glycerol => Phosphatidate. ATP + 1,2-Diacyl-sn-glycerol <=> ADP + Phosphatidate (R02240, EC 2.7.1.107). Catalysed by diacylglycerol kinase (ATP): DGKK (101368896), DGKB (101370608), DGKG (101372826), DGKH (101377789), DGKD (101379395), DGKA (101382146), DGKZ (101384700), DGKE (101384804), DGKI (101385371), DGKQ (101385871).
- Phosphatidylcholine => 1-Acyl-sn-glycero-3-phosphocholine. Phosphatidylcholine + H2O <=> 1-Acyl-sn-glycero-3-phosphocholine + Fatty acid (R01315, EC 3.1.1.4). Catalysed by secretory phospholipase A2: PLA2G2C (101366171), PLA2G5 (101366454), PLA2G3 (101366777), PLA2G1B (101369096), PLA2G2F (101371267), PLA2G2D (101371554), 101371862, PLA2G12A (101375978), 101377802, PLA2G12B (101385106); phospholipase B1, membrane-associated: PLB1 (101374070); cytosolic phospholipase A2: PLA2G4B (101362322), PLA2G4A (101374803), PLA2G4F (101377203), PLA2G4D (101377493), PLA2G4E (101386671); calcium-independent phospholipase A2: PLA2G6 (101377812); HRAS-like suppressor 3: 101384196.
- 1-Acyl-sn-glycero-3-phosphocholine => Phosphatidylcholine. Acyl-CoA + 1-Acyl-sn-glycero-3-phosphocholine <=> CoA + Phosphatidylcholine (R01318, EC 2.3.1.23). Catalysed by lysophosphatidylcholine acyltransferase / lyso-PAF acetyltransferase: LPCAT1 (101362482), LPCAT2 (101377840); lysophospholipid acyltransferase: LPCAT4 (101385159); lysophospholipid acyltransferase 5: LPCAT3 (101375900).
- Phosphatidylcholine => 2-Acyl-sn-glycero-3-phosphocholine. Phosphatidylcholine + H2O <=> 2-Acyl-sn-glycero-3-phosphocholine + Fatty acid (R01316, EC 3.1.1.32). Catalysed by HRAS-like suppressor 3: 101384196.
- Phosphatidylcholine => 1-Acyl-sn-glycero-3-phosphocholine. Phosphatidylcholine + Sterol <=> 1-Acyl-sn-glycero-3-phosphocholine + Steryl ester (R02114, EC 2.3.1.43). Catalysed by lecithin-cholesterol acyltransferase: LCAT (101381788).
- 1-Acyl-sn-glycero-3-phosphocholine => sn-Glycero-3-phosphocholine. 1-Acyl-sn-glycero-3-phosphocholine + H2O <=> sn-Glycero-3-phosphocholine + Fatty acid (R02746, EC 3.1.1.5). Catalysed by lysophospholipase I: LYPLA1 (101377337), 101378552; lysophospholipase III: PLA2G15 (101377914); phospholipase B1, membrane-associated: PLB1; lysophospholipid hydrolase: PNPLA6 (101362378), PNPLA7 (101378039).
- sn-Glycero-3-phosphocholine => sn-Glycerol 3-phosphate + Choline. sn-Glycero-3-phosphocholine + H2O <=> Choline + sn-Glycerol 3-phosphate (R01030, EC 3.1.4.2). Catalysed by glycerophosphocholine phosphodiesterase GPCPD1: GPCPD1 (101373799).
- sn-Glycerol 3-phosphate <=> Glycerone phosphate. sn-Glycerol 3-phosphate + NAD+ <=> Glycerone phosphate + NADH + H+ (R00842, EC 1.1.1.8). Catalysed by glycerol-3-phosphate dehydrogenase (NAD+): GPD1L (101377180), GPD1 (101385499).
- Glycerone phosphate => Acylglycerone phosphate. Acyl-CoA + Glycerone phosphate <=> CoA + Acylglycerone phosphate (R01013, EC 2.3.1.42). Catalysed by glyceronephosphate O-acyltransferase: GNPAT (101376734).
- 1-Acyl-sn-glycerol 3-phosphate => Phosphatidate. Phosphatidate + CoA <=> 1-Acyl-sn-glycerol 3-phosphate + Acyl-CoA (R02241, EC 2.3.1.51). Catalysed by lysophosphatidate acyltransferase: AGPAT2 (101380138), AGPAT1 (101382299); lysocardiolipin and lysophospholipid acyltransferase: LCLAT1 (101374530); lysophospholipid acyltransferase 1/2: MBOAT1 (101379826), MBOAT2 (101380102); lysophosphatidic acid acyltransferase / lysophosphatidylinositol acyltransferase: AGPAT3 (101363454), AGPAT4 (101379225); lysophosphatidiate acyltransferase: AGPAT5 (101367471).
- sn-Glycerol 3-phosphate <=> Glycerone phosphate. sn-Glycerol 3-phosphate + FAD <=> Glycerone phosphate + FADH2 (R00848, EC 1.1.5.3). Catalysed by glycerol-3-phosphate dehydrogenase: GPD2 (101385453).
- sn-Glycerol 3-phosphate => 1-Acyl-sn-glycerol 3-phosphate. sn-Glycerol 3-phosphate + Acyl-CoA <=> 1-Acyl-sn-glycerol 3-phosphate + CoA (R00851, EC 2.3.1.15). Catalysed by glycerol-3-phosphate O-acyltransferase 1/2: GPAT2 (101374108), GPAM (101383242); glycerol-3-phosphate O-acyltransferase 3/4: GPAT3 (101370644), GPAT4 (101371843).
- CDP-glycerol => sn-Glycerol 3-phosphate. CDP-glycerol + H2O <=> CMP + sn-Glycerol 3-phosphate (R00855, EC 3.6.1.16). Catalysed by manganese-dependent ADP-ribose/CDP-alcohol diphosphatase: ADPRM (101374847).
- Phosphatidylcholine => Phosphatidylserine. Phosphatidylcholine + L-Serine <=> Phosphatidylserine + Choline (R07377). Catalysed by phosphatidylserine synthase 1: PTDSS1 (101378417).
- Phosphatidylserine => 2-Acyl-sn-glycero-3-phosphoserine. Phosphatidylserine + H2O <=> 2-Acyl-sn-glycero-3-phosphoserine + Fatty acid (R04034, EC 3.1.1.111, 3.1.1.32). Catalysed by phosphatidylserine sn-1 acylhydrolase: PLA1A (101363818); HRAS-like suppressor 3: 101384196.
- 2-Acyl-sn-glycero-3-phosphocholine => sn-Glycero-3-phosphocholine. 2-Acyl-sn-glycero-3-phosphocholine + H2O <=> sn-Glycero-3-phosphocholine + Fatty acid (R02747, EC 3.1.1.5). Catalysed by lysophospholipase II: LYPLA2 (101366547); phospholipase B1, membrane-associated: PLB1; lysophospholipid hydrolase: PNPLA6, PNPLA7.
- Phosphatidylethanolamine => Phosphatidate. Phosphatidylethanolamine + H2O <=> Ethanolamine + Phosphatidate (R02051, EC 3.1.4.4). Catalysed by phospholipase D1/2: PLD1, PLD2; phospholipase D3/4: PLD4, PLD3.
- Phosphatidylethanolamine => Ethanolamine phosphate + 1,2-Diacyl-sn-glycerol. Phosphatidylethanolamine + H2O <=> 1,2-Diacyl-sn-glycerol + Ethanolamine phosphate (R02052, EC 3.1.4.62). Catalysed by sphingomyelin synthase / ceramide phosphoethanolamine synthase / phosphatidylethanolamine phospholipase C: SGMS1 (101368457), SGMS2 (101371231); ceramide phosphoethanolamine synthase / phosphatidylethanolamine phospholipase C: SAMD8 (101374614).
- Ethanolamine phosphate => Acetaldehyde. Ethanolamine phosphate + H2O <=> Acetaldehyde + Ammonia + Orthophosphate (R00748, EC 4.2.3.2). Catalysed by ethanolamine-phosphate phospho-lyase: ETNPPL (101373955).
- Ethanolamine phosphate => Ethanolamine. Ethanolamine phosphate + H2O <=> Ethanolamine + Orthophosphate (R06870, EC 3.1.3.75). Catalysed by phosphoethanolamine/phosphocholine phosphatase: PHOSPHO1.
- Phosphatidylethanolamine => 1-Acyl-sn-glycero-3-phosphoethanolamine. Phosphatidylethanolamine + H2O <=> 1-Acyl-sn-glycero-3-phosphoethanolamine + Fatty acid (R02053, EC 3.1.1.4). Catalysed by secretory phospholipase A2: PLA2G2C, PLA2G5, PLA2G3, PLA2G1B, PLA2G2F, PLA2G2D, 101371862, PLA2G12A, 101377802, PLA2G12B; phospholipase B1, membrane-associated: PLB1; cytosolic phospholipase A2: PLA2G4B, PLA2G4A, PLA2G4F, PLA2G4D, PLA2G4E; calcium-independent phospholipase A2: PLA2G6; HRAS-like suppressor 3: 101384196.
- 1-Acyl-sn-glycero-3-phosphoethanolamine => sn-Glycero-3-phosphoethanolamine. 1-Acyl-sn-glycero-3-phosphoethanolamine + H2O <=> Fatty acid + sn-Glycero-3-phosphoethanolamine (R03416, EC 3.1.1.5). Catalysed by lysophospholipase I: LYPLA1, 101378552; phospholipase B1, membrane-associated: PLB1; lysophospholipid hydrolase: PNPLA6, PNPLA7.
- sn-Glycero-3-phosphoethanolamine => Ethanolamine + sn-Glycerol 3-phosphate. sn-Glycero-3-phosphoethanolamine + H2O <=> Ethanolamine + sn-Glycerol 3-phosphate (R01470, EC 3.1.4.2). Catalysed by glycerophosphocholine phosphodiesterase GPCPD1: GPCPD1.
- 1-Acyl-sn-glycero-3-phosphoethanolamine => Phosphatidylethanolamine. Phosphatidylethanolamine + CoA <=> 1-Acyl-sn-glycero-3-phosphoethanolamine + Acyl-CoA (R04480, EC 2.3.1.23). Catalysed by lysophospholipid acyltransferase: LPCAT4; lysophospholipid acyltransferase 5: LPCAT3; lysophospholipid acyltransferase 1/2: MBOAT1, MBOAT2.
- Phosphatidylethanolamine => 2-Acyl-sn-glycero-3-phosphoethanolamine. Phosphatidylethanolamine + H2O <=> 2-Acyl-sn-glycero-3-phosphoethanolamine + Fatty acid (R02054, EC 3.1.1.32). Catalysed by HRAS-like suppressor 3: 101384196.
- 2-Acyl-sn-glycero-3-phosphoethanolamine => sn-Glycero-3-phosphoethanolamine. 2-Acyl-sn-glycero-3-phosphoethanolamine + H2O <=> Fatty acid + sn-Glycero-3-phosphoethanolamine (R03417, EC 3.1.1.5). Catalysed by lysophospholipase II: LYPLA2; phospholipase B1, membrane-associated: PLB1; lysophospholipid hydrolase: PNPLA6, PNPLA7.
- Phosphatidylethanolamine => Phosphatidylserine. Phosphatidylethanolamine + L-Serine <=> Phosphatidylserine + Ethanolamine (R07376, EC 2.7.8.29). Catalysed by phosphatidylserine synthase 2: PTDSS2 (101363533).
- CDP-diacylglycerol => Phosphatidylglycerophosphate. CDP-diacylglycerol + sn-Glycerol 3-phosphate <=> CMP + Phosphatidylglycerophosphate (R01801, EC 2.7.8.5). Catalysed by CDP-diacylglycerol---glycerol-3-phosphate 3-phosphatidyltransferase: PGS1 (101365082).
- CDP-diacylglycerol + Phosphatidylglycerol => Cardiolipin. Phosphatidylglycerol + CDP-diacylglycerol <=> Cardiolipin + CMP (R02030, EC 2.7.8.41). Catalysed by cardiolipin synthase (CMP-forming): CRLS1 (101380380).
- Monolysocardiolipin => Cardiolipin. Acyl-CoA + Monolysocardiolipin <=> CoA + Cardiolipin (R09037, EC 2.3.1.-). Catalysed by monolysocardiolipin acyltransferase: TAFAZZIN (101381626); lysocardiolipin and lysophospholipid acyltransferase: LCLAT1.
- CDP-diacylglycerol => 1-Phosphatidyl-D-myo-inositol. CDP-diacylglycerol + myo-Inositol <=> CMP + 1-Phosphatidyl-D-myo-inositol (R01802, EC 2.7.8.11). Catalysed by CDP-diacylglycerol--inositol 3-phosphatidyltransferase: CDIPT (101364778).
- 1-Acylglycerophosphoinositol => 1-Phosphatidyl-D-myo-inositol. Acyl-CoA + 1-Acylglycerophosphoinositol <=> CoA + 1-Phosphatidyl-D-myo-inositol (R09034, EC 2.3.1.-). Catalysed by lysocardiolipin and lysophospholipid acyltransferase: LCLAT1; lysophospholipid acyltransferase 7: MBOAT7 (101372023); lysophosphatidic acid acyltransferase / lysophosphatidylinositol acyltransferase: AGPAT3, AGPAT4.
- 1-Acyl-sn-glycero-3-phosphoserine => Phosphatidylserine. Acyl-CoA + 1-Acyl-sn-glycero-3-phosphoserine <=> CoA + Phosphatidylserine (R09035, EC 2.3.1.-). Catalysed by lysophospholipid acyltransferase: LPCAT4; lysophospholipid acyltransferase 5: LPCAT3; lysophospholipid acyltransferase 1/2: MBOAT1, MBOAT2.
- 1-Acyl-sn-glycero-3-phosphoglycerol => Phosphatidylglycerol. Acyl-CoA + 1-Acyl-sn-glycero-3-phosphoglycerol <=> CoA + Phosphatidylglycerol (R09036, EC 2.3.1.-). Catalysed by lysophosphatidylcholine acyltransferase / lyso-PAF acetyltransferase: LPCAT1, LPCAT2; lysophospholipid acyltransferase: LPCAT4; lysocardiolipin and lysophospholipid acyltransferase: LCLAT1; lysophosphatidylglycerol acyltransferase 1: LPGAT1 (101374678).

Compounds on the reference map, across all species:
Acyl-CoA; L-Serine; Acetaldehyde; sn-Glycerol 3-phosphate; Glycerone phosphate; Choline; Phosphatidylcholine; Ethanolamine; CDP-diacylglycerol; CDP-choline; Phosphatidylglycerol; Ethanolamine phosphate; Phosphatidylethanolamine; Phosphatidate; CDP-glycerol; CDP-ethanolamine; Choline phosphate; sn-Glycerol 1-phosphate; 1,2-Diacyl-sn-glycerol; sn-Glycero-3-phosphocholine; 1-Acyl-sn-glycerol 3-phosphate; 1-Phosphatidyl-D-myo-inositol; N-Methylethanolamine phosphate; sn-Glycero-3-phosphoethanolamine; Phosphatidyl-N-methylethanolamine; Acetylcholine; Phosphatidylserine; Acylglycerone phosphate; 1-Acylglycerophosphoinositol; L-Serine-phosphoethanolamine; Phosphatidylglycerophosphate; 2-Acyl-sn-glycerol 3-phosphate; 1-Acyl-sn-glycero-3-phosphocholine; 2-Acyl-sn-glycero-3-phosphocholine; Phosphatidyl-N-dimethylethanolamine; 1-Acyl-sn-glycero-3-phosphoethanolamine; 3-(O-Geranylgeranyl)-sn-glycerol 1-phosphate; 2,3-Bis-(O-geranylgeranyl)-sn-glycerol 1-phosphate; 2-Acyl-sn-glycero-3-phosphoethanolamine; 2-Acyl-sn-glycero-3-phosphoserine; Aminoacyl-phosphatidylglycerol; Cardiolipin; Triethanolamine; Diethanolamine; Phosphodimethylethanolamine; CDP-2,3-bis-(O-geranylgeranyl)-sn-glycerol; 1-Acyl-sn-glycero-3-phosphoserine; 1-Acyl-sn-glycero-3-phosphoglycerol; Monolysocardiolipin; Diacylglycerylhomoserine; Diacylglyceryl-N,N,N-trimethylhomoserine; 2,3-Bis-(O-geranylgeranyl)-sn-glycero-1-phospho-L-serine; 2,3-Bis-(O-phytanyl)-sn-glycerol 1-phosphate; Heptaprenylglyceryl phosphate; Heptaprenylglycerol; Diacetylheptaprenylglycerol

Name of this pathway: Glycerophospholipid metabolism - Odobenus rosmarus divergens (Pacific walrus)
KEGG pathway oro00564
Class: Metabolism > Lipid metabolism

Modules complete in this genome:
- Phosphatidylcholine (PC) biosynthesis, choline => PC (M00090)
- Phosphatidylcholine (PC) biosynthesis, PE => PC (M00091)
- Phosphatidylethanolamine (PE) biosynthesis, ethanolamine => PE (M00092)

Related pathways:
- Glycolysis / Gluconeogenesis; Glycine, serine and threonine metabolism; Glycerolipid metabolism; Inositol phosphate metabolism; Glycosylphosphatidylinositol (GPI)-anchor biosynthesis; Ether lipid metabolism; Pyruvate metabolism
